Solute transport > primary active transport > ABC superfamily > ABC1 family > subfamily ABCD transporter
Cucumis sativus L., MapMan bin assignment (PLAZA 5.0)

Identifier: 24.1.3.1.3
Parent bin: Solute transport > primary active transport > ABC superfamily > ABC1 family

Genes assigned to this bin (2):
- CsaV3_4G008940
- CsaV3_6G013300
